Alanine, aspartate and glutamate metabolism in unclassified Anaerotruncus (metagenomic species pangenome msp_0962)
Subsystem of Gut microbiome atlas model msp_0962, a genome-scale metabolic model of unclassified Anaerotruncus (metagenomic species pangenome msp_0962). It holds 13 reactions.
The model file names no subsystems; reactions are grouped by the subsystem or pathway that their identifiers have in BiGG, VMH, KEGG or MetaCyc, so a group may be only a fragment of its pathway.

reaction | equation | compartment | EC | gene rule | PMID
L-Glutamate:NADP+ oxidoreductase (deaminating) | NADPH + NH3 + 2-Oxoglutarate + H+ => H2O + NADP + L-Glutamate | cytosol | 1.4.1.3, 1.4.1.4 | - | -
L-Glutamate:ammonia ligase (ADP-forming) | ATP + NH3 + L-Glutamate => ADP + Phosphate + L-Glutamine + H+ | cytosol | 6.3.1.2 | - | -
L-Glutamate:NADP+ oxidoreductase (transaminating) | NADPH + 2-Oxoglutarate + L-Glutamine + H+ => NADP + 2 L-Glutamate | cytosol | 1.4.1.13 | - | -
L-Alanine:2-oxoglutarate aminotransferase | 2-Oxoglutarate + L-Alanine <=> Pyruvate + L-Glutamate | cytosol | 2.6.1.2 | - | -
L-Alanine:glyoxylate aminotransferase | L-Alanine + Glyoxalate <=> Pyruvate + Glycine | cytosol | 2.6.1.44 | - | -
L-Glutamine amidohydrolase | H2O + L-Glutamine => NH3 + L-Glutamate | cytosol | 3.5.1.2, 3.5.1.38, 6.3.5.5 | - | -
L-aspartate:L-glutamine amido-ligase (AMP-forming) | H2O + ATP + L-Aspartate + L-Glutamine => PPi + AMP + L-Glutamate + L-Asparagine | cytosol | 6.3.5.4 | - | -
L-Asparagine amidohydrolase | H2O + L-Asparagine => NH3 + L-Aspartate | cytosol | 3.5.1.1, 3.5.1.38 | - | -
L-Aspartic acid:oxygen oxidoreductase (deaminating) | H2O + O2 + L-Aspartate => NH3 + H2O2 + Oxaloacetate | cytosol | 1.4.3.2, 1.4.3.16 | - | -
L-Aspartate ammonia-lyase | L-Aspartate => NH3 + Fumarate | cytosol | 3.5.1.38, 4.3.1.1 | - | -
L-Citrulline:L-aspartate ligase (AMP-forming) | ATP + L-Aspartate + Citrulline <=> PPi + AMP + L-Argininosuccinate | cytosol | 6.3.4.5 | - | -
N-(L-Argininosuccinate) arginie-lyase | L-Argininosuccinate => L-Arginine + Fumarate | cytosol | 4.3.2.1 | - | -
L-Glutamine:D-fructose-6-phosphate aminotransferase (hexose | L-Glutamine + D-fructose-6-phosphate => L-Glutamate + D-Glucosamine phosphate | cytosol | 2.6.1.16 | - | -